Organism: Salegentibacter salinarum. Proteins placed by automatic annotation (unreviewed entries).

Sub-pathway: FMN from riboflavin (ATP route)
Step 1 of 1: riboflavin kinase (EC 2.7.1.26); FAD synthase (EC 2.7.7.2). Genes: APR41_02245 (A0A2N0U4Z1)
  riboflavin + ATP = FMN + ADP + H(+) [RHEA:14357]
  FMN + ATP + H(+) = FAD + diphosphate [RHEA:17237]

Pathway: FMN biosynthesis (cofactor biosynthesis) in Salegentibacter salinarum.
